Organism: Corynebacterium epidermidicanis. Proteins placed by automatic annotation (unreviewed entries).

Sub-pathway: 2-oxobutanoate from L-threonine
Step 1 of 1: threonine ammonia-lyase (EC 4.3.1.19). Genes: ilvA (CEPID_08230, A0A0G3GQL9)
  L-threonine = 2-oxobutanoate + NH4(+) [RHEA:22108]

Sub-pathway: L-isoleucine from 2-oxobutanoate
Step 1 of 4: acetolactate synthase (EC 2.2.1.6). Genes: ilvB (CEPID_05410, A0A0G3GNZ6), ilvH (CEPID_05415, A0A0G3GVQ5)
  2 pyruvate + H(+) = (2S)-2-acetolactate + CO2 [RHEA:25249]
Step 2 of 4: ketol-acid reductoisomerase (NADP(+)) (EC 1.1.1.86); ketol-acid reductoisomerase [NAD(P)(+)] (EC 1.1.1.383). Genes: ilvC (CEPID_05420, A0A0G3GTS1)
  (2R)-2,3-dihydroxy-3-methylbutanoate + NADP(+) = (2S)-2-acetolactate + NADPH + H(+) [RHEA:22068]
  (2R,3R)-2,3-dihydroxy-3-methylpentanoate + NADP(+) = (S)-2-ethyl-2-hydroxy-3-oxobutanoate + NADPH + H(+) [RHEA:13493]
Step 3 of 4: dihydroxy-acid dehydratase (EC 4.2.1.9). Genes: ilvD1 (CEPID_05400, A0A0G3GP67)
  (2R,3R)-2,3-dihydroxy-3-methylpentanoate = (S)-3-methyl-2-oxopentanoate + H2O [RHEA:27694]
  (2R)-2,3-dihydroxy-3-methylbutanoate = 3-methyl-2-oxobutanoate + H2O [RHEA:24809]
Step 4 of 4: branched-chain-amino-acid transaminase (EC 2.6.1.42). Genes: ilvE (CEPID_08545, A0A0G3GQZ5)
  L-isoleucine + 2-oxoglutarate = (S)-3-methyl-2-oxopentanoate + L-glutamate [RHEA:24801]
  L-leucine + 2-oxoglutarate = 4-methyl-2-oxopentanoate + L-glutamate [RHEA:18321]
  L-valine + 2-oxoglutarate = 3-methyl-2-oxobutanoate + L-glutamate [RHEA:24813]

Pathway: L-isoleucine biosynthesis (amino-acid biosynthesis) in Corynebacterium epidermidicanis.
